Clusters of the STRING functional association network
Organism: Schizosaccharomyces japonicus yFS275
Each line gives the genes, then the name.

SJAG_00028, SJAG_00356, SJAG_00534, SJAG_02760, SJAG_02785, SJAG_02838, SJAG_02380, SJAG_03473, SJAG_03486, SJAG_03501, SJAG_03802 -> Energy dependent regulation of mTOR by LKB1-AMPK, and Cellular response to glucose starvation
SJAG_00054, SJAG_00081, SJAG_00401, SJAG_05206, SJAG_00997, SJAG_00112, SJAG_01704, SJAG_01948, SJAG_02288, SJAG_02526, SJAG_02991, SJAG_02993, SJAG_03267, SJAG_03990, asa1, SJAG_04885, SJAG_06586 -> Mixed, incl. tRNA 3-end processing, and ASTRA complex
SJAG_00054, SJAG_00081, SJAG_00401, SJAG_00997, SJAG_01948, SJAG_02288, SJAG_02526, SJAG_02991, SJAG_02993, SJAG_03990, SJAG_04885, SJAG_06586 -> Mixed, incl. tRNA 3-end processing, and Mitochondrial RNA 3-end processing
SJAG_00081, SJAG_00401, SJAG_02526, SJAG_02991, SJAG_02993, SJAG_06586 -> Mitochondrial RNA 3-end processing, and RNA exonuclease 1-like, exonuclease domain
SJAG_05206, SJAG_00112, SJAG_01704, SJAG_03267, asa1 -> TTT complex, and tRNA 3-terminal CCA addition
SJAG_00206, SJAG_00222, SJAG_00328, SJAG_00802, SJAG_01078, SJAG_00161, SJAG_01493, SJAG_01694, SJAG_01803, SJAG_01990, SJAG_01331, SJAG_02735, SJAG_02834, SJAG_02399, SJAG_02968, SJAG_03231, SJAG_03528, SJAG_03667, SJAG_04058, SJAG_04185, SJAG_04246, SJAG_04260, SJAG_04403, SJAG_04500, SJAG_04584, SJAG_04675, SJAG_04677, SJAG_04743 -> Transition metal ion transport, and Copper fist DNA-binding domain
SJAG_00206, SJAG_00802, SJAG_01493, SJAG_01694, SJAG_01331, SJAG_02735, SJAG_02834, SJAG_02399, SJAG_03231, SJAG_03667, SJAG_04058, SJAG_04246, SJAG_04403, SJAG_04500, SJAG_04675, SJAG_04677, SJAG_04743 -> Copper ion homeostasis, and Iron import into cell
SJAG_00028, SJAG_00356, SJAG_02785, SJAG_03486, SJAG_03501, SJAG_03802 -> CAMKK-AMPK signaling cascade, and Regulation of cell diameter
SJAG_00206, SJAG_00802, SJAG_01493, SJAG_01694, SJAG_01331, SJAG_02399, SJAG_03231, SJAG_04058, SJAG_04246, SJAG_04403, SJAG_04500 -> Copper ion homeostasis, and Antimicrobial peptides
SJAG_01493, SJAG_01694, SJAG_02399, SJAG_03231, SJAG_04246, SJAG_04403 -> Copper ion homeostasis
SJAG_02735, SJAG_02834, SJAG_04675, SJAG_04677, SJAG_04743 -> Iron import into cell
SJAG_00222, SJAG_00328, SJAG_01078, SJAG_01803, SJAG_01990, SJAG_03528, SJAG_04260 -> Zinc ion transmembrane transporter activity
SJAG_00207, SJAG_00418, SJAG_00646, SJAG_00794, SJAG_00847, SJAG_00856, SJAG_00918, SJAG_01446, SJAG_01756, SJAG_01775, SJAG_01882, SJAG_05220, SJAG_01211, SJAG_01215, SJAG_01224, SJAG_01228, SJAG_01249, SJAG_01371, SJAG_02609, SJAG_02731, SJAG_02761, SJAG_02814, SJAG_02886, dmr1, SJAG_02246, SJAG_02346, SJAG_05266, SJAG_03220, SJAG_03264, SJAG_03437, SJAG_03674, SJAG_03683, SJAG_03835, SJAG_05319, SJAG_04076, SJAG_04959 -> Monopolar spindle attachment to meiosis I kinetochore, and Equatorial microtubule organizing center
SJAG_00207, SJAG_00418, SJAG_00646, SJAG_00794, SJAG_00918, SJAG_01775, SJAG_05220, SJAG_01211, SJAG_01224, SJAG_01228, SJAG_01371, SJAG_02731, SJAG_02761, SJAG_02814, SJAG_02346, SJAG_05266, SJAG_03220, SJAG_03437, SJAG_03683, SJAG_05319, SJAG_04076 -> Outer kinetochore, and NMS complex
SJAG_00918, SJAG_01775, SJAG_05220, SJAG_01211, SJAG_01224, SJAG_01371, SJAG_02731, SJAG_02761, SJAG_05266, SJAG_03437, SJAG_05319 -> DASH complex
SJAG_00918, SJAG_05220, SJAG_01371, SJAG_03437, SJAG_05319 -> DASH complex
SJAG_00418, SJAG_00794, SJAG_01228, SJAG_02814, SJAG_02346, SJAG_03683, SJAG_04076 -> NMS complex
SJAG_00847, SJAG_00856, SJAG_01756, SJAG_01882, SJAG_01215, SJAG_01249, SJAG_02609, SJAG_02886, SJAG_02246, SJAG_03264, SJAG_03835 -> Equatorial microtubule organizing center, and PPR repeat
SJAG_00856, SJAG_01882, SJAG_01215, SJAG_02609, SJAG_03835 -> Gamma tubulin complex component, C-terminal, and PPR repeat
SJAG_00035, SJAG_00326, SJAG_00631, SJAG_00702, SJAG_00891, SJAG_00154, SJAG_01572, SJAG_01649, SJAG_01165, SJAG_01349, SJAG_02619, SJAG_02693, SJAG_02766, SJAG_02147, SJAG_02299, SJAG_03720, SJAG_02997, SJAG_05287, SJAG_03324, SJAG_03440, SJAG_03781, SJAG_04146, SJAG_04299, SJAG_04300, SJAG_04451, SJAG_04679, SJAG_04763, SJAG_05338, SJAG_04830, SJAG_05012 -> Mixed, incl. Peroxisomal membrane transport, and Urea metabolic process
SJAG_00326, SJAG_00631, SJAG_00702, SJAG_00891, SJAG_00154, SJAG_01572, SJAG_01649, SJAG_01165, SJAG_01349, SJAG_02619, SJAG_02693, SJAG_02299, SJAG_03720, SJAG_02997, SJAG_03324, SJAG_03440, SJAG_03781, SJAG_04146, SJAG_04451, SJAG_04763, SJAG_05012 -> Peroxisomal membrane transport, and SUMO-targeted ubiquitin ligase complex
SJAG_00326, SJAG_00631, SJAG_00702, SJAG_00891, SJAG_00154, SJAG_01649, SJAG_01165, SJAG_02619, SJAG_02693, SJAG_03720, SJAG_02997, SJAG_03324, SJAG_03440, SJAG_03781, SJAG_04146, SJAG_04763 -> Peroxisomal membrane transport, and Mpv17/PMP22
SJAG_00891, SJAG_01165, SJAG_02619, SJAG_02693, SJAG_02997, SJAG_03324, SJAG_03440, SJAG_03781, SJAG_04146, SJAG_04763 -> Peroxisomal membrane transport
SJAG_00891, SJAG_02693, SJAG_03781, SJAG_04146, SJAG_04763 -> Class I peroxisomal membrane protein import
SJAG_00035, SJAG_02766, SJAG_05287, SJAG_04299, SJAG_04300 -> Cellular amide catabolic process, and Purine metabolism
SJAG_01672, SJAG_03310, SJAG_03482, SJAG_03529, SJAG_03589, SJAG_03799 -> PPM-type phosphatase-like domain, and PB1 domain
SJAG_00246, SJAG_00559, SJAG_00596, SJAG_01826, SJAG_01217, SJAG_02726, SJAG_02817, SJAG_02920, SJAG_02485, SJAG_03045, SJAG_03215, SJAG_03279, SJAG_03323, SJAG_03537, SJAG_03894, SJAG_03901, SJAG_04131, SJAG_04179, SJAG_04239, SJAG_04286, SJAG_04631, SJAG_06449 -> Mixed, incl. N-terminal protein acetyltransferase complex, and SMN complex
SJAG_00559, SJAG_00596, SJAG_01217, SJAG_02817, SJAG_02485, SJAG_03279, SJAG_03323, SJAG_03894, SJAG_03901, SJAG_04239, SJAG_04286 -> Mixed, incl. SMN complex, and RNA capping
SJAG_00596, SJAG_02485, SJAG_03279, SJAG_03323, SJAG_03894, SJAG_04239 -> Mixed, incl. SMN complex, and Ubiquitin-protein transferase inhibitor activity
SJAG_01826, SJAG_02726, SJAG_02920, SJAG_03045, SJAG_03537, SJAG_04179, SJAG_04631 -> N-terminal protein amino acid acetylation
SJAG_00324, SJAG_00533, SJAG_00570, SJAG_01057, SJAG_01636, SJAG_01770, SJAG_01923, SJAG_02027, SJAG_02029, SJAG_02085, SJAG_01219, SJAG_01336, SJAG_02559, SJAG_02751, SJAG_02842, SJAG_02118, SJAG_02155, SJAG_02305, SJAG_03725, SJAG_02958, SJAG_03079, SJAG_03400, SJAG_03476, SJAG_03595, SJAG_03606, SJAG_03608, SJAG_05311, SJAG_03817, SJAG_04178, SJAG_04550, SJAG_05335, SJAG_04715, SJAG_04716, SJAG_04725, SJAG_04905, SJAG_04913, SJAG_04957, SJAG_04973, SJAG_04983, SJAG_04986 -> Mixed, incl. Sphingolipid metabolism, and Sugar/inositol transporter
SJAG_00570, SJAG_01057, SJAG_01636, SJAG_01770, SJAG_01923, SJAG_02027, SJAG_02029, SJAG_02085, SJAG_01219, SJAG_01336, SJAG_02842, SJAG_02118, SJAG_02155, SJAG_02305, SJAG_03079, SJAG_03476, SJAG_05311, SJAG_03817, SJAG_04178, SJAG_04550, SJAG_04715, SJAG_04716, SJAG_04725, SJAG_04913, SJAG_04973, SJAG_04983, SJAG_04986 -> Sphingolipid de novo biosynthesis, and Threonine/Serine exporter, ThrE
SJAG_00570, SJAG_01057, SJAG_02085, SJAG_01219, SJAG_02842, SJAG_02305, SJAG_03476, SJAG_05311, SJAG_04178, SJAG_04550, SJAG_04913, SJAG_04986 -> Ceramide metabolic process, and Sphingosine hydroxylase activity
SJAG_01057, SJAG_02085, SJAG_01219, SJAG_02842, SJAG_05311, SJAG_04986 -> Ceramide biosynthetic process, and Sphingosine hydroxylase activity
SJAG_01636, SJAG_01923, SJAG_02029, SJAG_02155, SJAG_03079, SJAG_03817, SJAG_04715, SJAG_04716, SJAG_04725, SJAG_04973, SJAG_04983 -> Major facilitator superfamily
SJAG_01923, SJAG_02029, SJAG_03079, SJAG_03817, SJAG_04725, SJAG_04983 -> Isoleucine transport, and Fungal trichothecene efflux pump (TRI12)
SJAG_00324, SJAG_00533, SJAG_02559, SJAG_02751, SJAG_03725, SJAG_02958, SJAG_03400, SJAG_03595, SJAG_03606, SJAG_03608, SJAG_05335, SJAG_04905, SJAG_04957 -> Mixed, incl. Sugar/inositol transporter, and CTP salvage
SJAG_02559, SJAG_02958, SJAG_03595, SJAG_03608, SJAG_04905 -> Sugar/inositol transporter
SJAG_00324, SJAG_00533, SJAG_02751, SJAG_03400, SJAG_04957 -> Mixed, incl. CTP salvage, and Histidine transport
SJAG_00703, SJAG_01740, SJAG_02060, SJAG_03550, SJAG_04154 -> Mixed, incl. Respiratory chain complex II assembly, and Spermine transport
